Reactions with no subsystem in Ruminococcus bromii ERR2221220
Subsystem of AGORA2 Ruminococcus bromii ERR2221220, a genome-scale metabolic model of Ruminococcus bromii ERR2221220, version 2.01. It holds 4 reactions and 1 gene.

1. ATP synthase (four protons for one ATP), EC 3.6.3.14
   ADP [cytosol] + 4 H+ [extracellular space] + phosphate [cytosol] → ATP [cytosol] + H2O [cytosol] + 3 H+ [cytosol]

2. hydrogen:ferredoxin oxidoreductase, EC 1.12.7.2
   Reduced ferredoxin → Oxidized ferredoxin + Hydrogen  (cytosol)

3. Nitrate reductase (Ubiquinol-8), EC 1.7.99.4
   2 H+ [cytosol] + Nitrate [cytosol] + Ubiquinol-8 [cytosol] → H2O [cytosol] + 2 H+ [extracellular space] + Nitrite [cytosol] + Ubiquinone-8 [cytosol]
   Genes: ERR2221220.contigs.RAST.CDS.1252 and unknown genes

4. bio1
   0.0030965 10-Formyltetrahydrofolate + 0.0030965 2-Demethylmenaquinone 8 + 0.0030965 5-Methyltetrahydrofolate + 0.0030965 acyl carrier protein + 0.025011 Peptidoglycan polymer (n subunits) + 0.0030965 Adenosylcobalamin + 0.42793 L-alanine + 0.0030965 S-Adenosyl-L-methionine + 0.2467 L-arginine + 0.20083 L-asparagine + 0.20083 L-aspartate + 40.1102 ATP + 0.0030965 calcium(2+) + 0.0030965 Chloride + 0.010648 cardiolipin (tetraoctadecanoyl, n-C18:0) + 0.010648 cardiolipin (14-methyl-hexadecanoyl, anteiso-C17) + 0.010648 cardiolipin (15-methyl-hexadecanoyl, iso-C17) + 0.0030965 CoA + 0.0030965 Co2+ + 0.084104 CTP + 0.0030965 Cu2+ + 0.076147 L-cysteine + 0.01908 dATP + 0.012965 dCTP + 0.012965 dGTP + DNA replication + 0.01908 dTTP + 0.0030965 FAD + 0.0030965 Fe2+ + 0.0030965 Fe3+ + 0.21909 L-glutamine + 0.21909 L-glutamate + 0.50987 Glycine + 0.001806 glycerol teichoic acid (n=45), linked, unsubstituted + 0.001806 glycerol teichoic acid (n=45), linked, D-ala substituted + 0.001806 glycerol teichoic acid (n=45), linked, glucose substituted + 0.0030965 Reduced glutathione + 0.13541 GTP + 35.5403 H2O + 0.079264 L-histidine + 0.2418 L-isoleucine + 0.0030965 potassium + 0.37539 L-leucine + 0.28544 L-lysine + 0.1278 L-methionine + 0.0030965 magnesium + 0.0030965 Mn2+ + 0.0030965 Menaquinone 8 + 0.0030965 NAD+ + 0.0030965 NADP+ + 0.010648 phosphatidylethanolamine (dioctadecanoyl, n-C18:0) + 0.010648 Phosphatidylethanolamine (14-methyl-hexadecanoyl, anteiso-C17) + 0.010648 Phosphatidylethanolamine (15-methyl-hexadecanoyl, iso-C17) + 0.010648 Phosphatidylglycerol (dioctadecanoyl, n-C18:0) + 0.010648 Phosphatidylglycerol (14-methyl-hexadecanoyl, anteiso-C17) + 0.010648 Phosphatidylglycerol (15-methyl-hexadecanoyl, iso-C17) + 0.15452 L-phenylalanine + 0.0030965 Protoheme + 0.18435 L-proline + Protein biosynthesis + 0.0030965 Putrescine + 0.0030965 Pyridoxal 5-phosphate + 0.0030965 Ubiquinone-8 + 0.0030965 Riboflavin + RNA transcription + 0.17946 L-serine + 0.0030965 Siroheme + 0.0030965 sulfate + 0.0030965 Spermidine + 0.001885 minor teichoic acid (acetylgalactosamine glucose phosphate, n=30) + 0.0030965 5,6,7,8-Tetrahydrofolate + 0.0030965 Thiamine diphosphate + 0.21107 L-threonine + 0.047202 L-tryptophan + 0.12068 L-tyrosine + 0.025011 Undecaprenyl diphosphate + 0.090832 UTP + 0.35223 L-valine + 0.0030965 Zinc → 0.025011 Peptidoglycan polymer (n-1 subunits) + 40 ADP + 0.0030965 apoprotein + Produced biomass + 0.0030965 Cobinamide + 0.0030965 5,6-Dimethylbenzimidazole + 40 H+ + 39.9969 phosphate + 0.48461 Diphosphate  (cytosol)